Two-component system - Klebsiella africana
KEGG pathway kar02020
Organism: Klebsiella africana (Prokaryotes > Bacteria > Enterobacteria > Klebsiella)
Genes are placed on KEGG's reference pathway by orthology. The organism may not use every step.
Class: Environmental Information Processing > Signal transduction

[Interactions and regulation (reference wiring, genes placed by orthology)]
Key: -> activation, -| inhibition, => induced expression, =| repressed expression, --- binding, -+- dissociation, ..> indirect effect, -/- lost interaction, ... state change.
Orthophosphate is linked to phoR (relation type not given)
phoR -> phoB (phosphorylation)
phoB => phoA
Nitrate/Nitrite is linked to narX (relation type not given)
narX -> narL (phosphorylation)
narL =| frdA; frdB; frdC; frdD
narL => LGL98_09850 [narG]/LGL98_11600 [narG]; narH; narI; fdnG; fdxH; fdnI
Magnesium cation is linked to phoQ (relation type not given)
phoQ -> phoP (phosphorylation)
phoP => LGL98_14965 [phoN]
Polymyxin B is linked to phoQ (relation type not given)
Potassium cation is linked to envZ (relation type not given)
envZ -> ompR (phosphorylation)
ompR => LGL98_07600 [ompC]; ompK35
D-Glucose 6-phosphate is linked to LGL98_00170 [uhpC]/LGL98_18160 [uhpC] (relation type not given)
LGL98_00170 [uhpC]/LGL98_18160 [uhpC] -> uhpB
uhpB -> uhpA (phosphorylation)
uhpA => uhpT/LGL98_12535 [uhpT]
rstB -> rstA (phosphorylation)
cpxA -> cpxR (phosphorylation)
cpxR => degP; mzrA
mzrA -> envZ
creC -> creB (phosphorylation)
D-Glucose is linked to the complex of rcsC + rcsF (relation type not given)
the complex of rcsC + rcsF -> rcsD (phosphorylation)
rcsD -> the complex of rcsA + rcsB (phosphorylation)
sdiA -> uvrY
csrA => barA
barA -> uvrY (phosphorylation)
Fe3+ is linked to pmrB (relation type not given)
pmrB -> pmrA (phosphorylation)
pmrA => arnB
Copper is linked to LGL98_22070 [cusS] (relation type not given)
LGL98_22070 [cusS] -> cusR (phosphorylation)
cusR => LGL98_22080 [cusC]; cusF; LGL98_22090 [cusB]; LGL98_22095 [cusA]
baeS -> baeR (phosphorylation)
baeR => LGL98_08120 [mdtD]; acrD
baeR =| LGL98_08135 [mdtA]; LGL98_08130 [mdtB]; mdtC
LGL98_03260 [evgS] -> evgA (phosphorylation)
L-Noradrenaline/L-Adrenaline -> qseC
qseC -> qseB (phosphorylation)
Potassium cation -> kdpD
kdpD -> kdpE (phosphorylation)
kdpE => kdpA; kdpB; kdpC; kdpF
Ubiquinone/Menaquinone/2-Demethylmenaquinone -| arcB
arcB -> arcA (phosphorylation)
glnD -> glnB
glnB -> glnL
glnL -> glnG (phosphorylation)
glnG => glnA
Zinc cation/Lead is linked to zraS (relation type not given)
zraS -> zraR (phosphorylation)
zraR => zraP
Nitrogen is linked to glnL (relation type not given)
pgtC -> pgtB
pgtB -> LGL98_12460 [pgtA] (phosphorylation)
LGL98_12460 [pgtA] => pgtP
L-Noradrenaline/L-Adrenaline is linked to qseC (relation type not given)
qseC -> LGL98_06250 [glrK] (indirect effect)
LGL98_06250 [glrK] -> the complex of glrR + rpoN (phosphorylation)
Citrate is linked to LGL98_21170 [dpiB] (relation type not given)
LGL98_21170 [dpiB] -> LGL98_21175 [dpiA] (phosphorylation)
LGL98_21175 [dpiA] => citX
Fumarate is linked to LGL98_13460 [dcuS] (relation type not given)
LGL98_13460 [dcuS] -> dcuR (phosphorylation)
dcuR => dcuB
Pyruvate -> LGL98_08000 [btsS]
LGL98_08000 [btsS] -> btsR (phosphorylation)
btsR => LGL98_21890 [btsT]
Pyruvate -> LGL98_07005 [pyrS]
LGL98_07005 [pyrS] -> LGL98_07000 [pyrR] (phosphorylation)
LGL98_07000 [pyrR] => oxlT/LGL98_01065 [oxlT]

[Genes]
LGL98_11765: NAD-dependent malic enzyme [K00027; EC 1.1.1.38]
frdA (LGL98_22920): fumarate reductase (quinol) flavoprotein subunit [K00244; EC 1.3.5.1]
frdB (LGL98_22925): fumarate reductase iron-sulfur protein [K00245; EC 1.3.5.1]
frdC (LGL98_22930): fumarate reductase subunit FrdC [K00246]
frdD (LGL98_22935): fumarate reductase subunit FrdD [K00247]
LGL98_09850: nitrate reductase subunit alpha [K00370; EC 1.7.5.1, 1.7.99.-]
LGL98_11600: nitrate reductase subunit alpha [K00370; EC 1.7.5.1, 1.7.99.-]
narH (LGL98_09855): nitrate reductase subunit beta [K00371; EC 1.7.5.1, 1.7.99.-]
narH (LGL98_11595): nitrate reductase subunit beta [K00371; EC 1.7.5.1, 1.7.99.-]
narI (LGL98_09865): respiratory nitrate reductase subunit gamma [K00374; EC 1.7.5.1, 1.7.99.-]
narI (LGL98_11585): respiratory nitrate reductase subunit gamma [K00374; EC 1.7.5.1, 1.7.99.-]
cydX (LGL98_17585): cytochrome bd-I oxidase subunit CydX [K00424; EC 7.1.1.7]
LGL98_11330: cytochrome ubiquinol oxidase subunit I [K00425; EC 7.1.1.7]
LGL98_15420: cytochrome ubiquinol oxidase subunit I [K00425; EC 7.1.1.7]
cydA (LGL98_17595): cytochrome ubiquinol oxidase subunit I [K00425; EC 7.1.1.7]
cydB (LGL98_11325): cytochrome d ubiquinol oxidase subunit II [K00426; EC 7.1.1.7]
cydB (LGL98_15415): cytochrome d ubiquinol oxidase subunit II [K00426; EC 7.1.1.7]
cydB (LGL98_17590): cytochrome d ubiquinol oxidase subunit II [K00426; EC 7.1.1.7]
LGL98_04275: acetyl-CoA C-acetyltransferase [K00626; EC 2.3.1.9]
LGL98_10625: acetyl-CoA C-acetyltransferase [K00626; EC 2.3.1.9]
LGL98_12570: acetyl-CoA C-acetyltransferase [K00626; EC 2.3.1.9]
LGL98_12710: thiolase family protein [K00626; EC 2.3.1.9]
glnD (LGL98_20515): bifunctional uridylyltransferase/uridylyl-removing protein GlnD [K00990; EC 2.7.7.59]
LGL98_12540: 3-oxoacid CoA-transferase subunit A [K01034; EC 2.8.3.8, 2.8.3.9]
LGL98_12545: 3-oxoacid CoA-transferase subunit B [K01035; EC 2.8.3.8, 2.8.3.9]
LGL98_17335: putative acyl-CoA thioester hydrolase [K01051; EC 3.1.1.11]
phoA (LGL98_19725): alkaline phosphatase [K01077; EC 3.1.3.1]
glsB (LGL98_13000): glutaminase B [K01425; EC 3.5.1.2]
kdpF (LGL98_17690): potassium-transporting ATPase KdpF subunit [K01545]
kdpA (LGL98_17695): potassium-transporting ATPase potassium-binding subunit [K01546]
kdpB (LGL98_17700): potassium-transporting ATPase subunit KdpB [K01547; EC 7.2.2.6]
kdpC (LGL98_17705): potassium-transporting ATPase KdpC subunit [K01548]
wecB (LGL98_24235): UDP-N-acetylglucosamine 2-epimerase (non-hydrolyzing) [K01791; EC 5.1.3.14]
glnA (LGL98_24830): glutamate--ammonia ligase [K01915; EC 6.3.1.2]
LGL98_08215: polysaccharide export protein [K01991]
pstS (LGL98_25055): phosphate ABC transporter substrate-binding protein PstS [K02040]
dnaA (LGL98_00005): chromosomal replication initiator protein [K02313]
wecC (LGL98_24230): UDP-N-acetyl-D-mannosamine dehydrogenase [K02472; EC 1.1.1.336]
rpoN (LGL98_02580): RNA polymerase sigma-54 factor [K03092]
csrA (LGL98_05595): carbon storage regulator [K03563]
glnB (LGL98_06265): nitrogen regulatory protein P-II 1 [K04751]
degP (LGL98_20535): serine endoprotease DegP [K04771; EC 3.4.21.107]
citX (LGL98_21160): citrate lyase holo-[acyl-carrier protein] synthase [K05964; EC 2.7.7.61]
rcsF (LGL98_20365): RcsF protein [K06080]
uraH (LGL98_12855): hydroxyisourate hydrolase [K07127; EC 3.5.2.17]
uraH (LGL98_18885): hydroxyisourate hydrolase [K07127; EC 3.5.2.17]
msrP (LGL98_02320): methionine sulfoxide reductase catalytic subunit [K07147; EC 1.8.-.-]
LGL98_04160: fimbrial biogenesis usher protein [K07347]
mrkC (LGL98_04225): type 3 fimbria usher protein MrkC [K07347]
LGL98_05805: fimbrial biogenesis outer membrane usher protein [K07347]
LGL98_05820: fimbrial biogenesis outer membrane usher protein [K07347]
LGL98_12830: fimbrial biogenesis outer membrane usher protein [K07347]
LGL98_20030: fimbrial outer membrane usher protein [K07347]
LGL98_22985: fimbrial biogenesis outer membrane usher protein [K07347]
LGL98_23315: fimbrial biogenesis outer membrane usher protein [K07347]
phoR (LGL98_19655): phosphate regulon sensor histidine kinase PhoR [K07636; EC 2.7.13.3]
phoQ (LGL98_15535): two-component system sensor histidine kinase PhoQ [K07637; EC 2.7.13.3]
envZ (LGL98_01745): two-component system sensor histidine kinase EnvZ [K07638; EC 2.7.13.3]
rstB (LGL98_13700): two-component system sensor histidine kinase RstB [K07639; EC 2.7.13.3]
cpxA (LGL98_24570): envelope stress sensor histidine kinase CpxA [K07640; EC 2.7.13.3]
creC (LGL98_21435): two-component system sensor histidine kinase CreC [K07641; EC 2.7.13.3]
baeS (LGL98_08115): two-component system sensor histidine kinase BaeS [K07642; EC 2.7.13.3]
pmrB (LGL98_17255): two-component system sensor histidine kinase PmrB [K07643; EC 2.7.13.3]
LGL98_22070: Cu(+)/Ag(+) sensor histidine kinase [K07644; EC 2.7.13.3]
qseC (LGL98_03510): two-component system sensor histidine kinase QseC [K07645; EC 2.7.13.3]
kdpD (LGL98_17710): two-component system sensor histidine kinase KdpD [K07646; EC 2.7.13.3]
arcB (LGL98_02545): aerobic respiration two-component sensor histidine kinase ArcB [K07648; EC 2.7.13.3]
phoB (LGL98_19660): phosphate response regulator transcription factor PhoB [K07657]
ompR (LGL98_01740): two-component system response regulator OmpR [K07659]
phoP (LGL98_15530): two-component system response regulator PhoP [K07660]
rstA (LGL98_13690): two-component system response regulator RstA [K07661]
cpxR (LGL98_24565): envelope stress response regulator transcription factor CpxR [K07662]
creB (LGL98_21440): two-component system response regulator CreB [K07663]
baeR (LGL98_08110): two-component system response regulator BaeR [K07664]
cusR (LGL98_22075): copper response regulator transcription factor CusR [K07665]
qseB (LGL98_03515): two-component system response regulator QseB [K07666]
kdpE (LGL98_17715): two-component system response regulator KdpE [K07667]
narX (LGL98_09840): nitrate/nitrite two-component system sensor histidine kinase NarX [K07673; EC 2.7.13.3]
uhpB (LGL98_00165): signal transduction histidine-protein kinase/phosphatase UhpB [K07675; EC 2.7.13.3]
rcsD (LGL98_07595): phosphotransferase RcsD [K07676; EC 2.7.13.3]
rcsC (LGL98_07585): two-component system sensor histidine kinase RcsC [K07677; EC 2.7.13.3]
barA (LGL98_04935): two-component sensor histidine kinase BarA [K07678; EC 2.7.13.3]
LGL98_03260: transporter substrate-binding domain-containing protein [K07679; EC 2.7.13.3]
narL (LGL98_09835): two-component system response regulator NarL [K07684]
uhpA (LGL98_00160): transcriptional regulator UhpA [K07686]
rcsB (LGL98_07590): transcriptional regulator RcsB [K07687]
uvrY (LGL98_08810): UvrY\/SirA\/GacA family response regulator transcription factor [K07689]
evgA (LGL98_03265): acid-sensing system DNA-binding response regulator EvgA [K07690]
LGL98_21170: sensor histidine kinase [K07700; EC 2.7.13.3]
LGL98_13460: sensor histidine kinase [K07701; EC 2.7.13.3]
LGL98_21175: response regulator [K07702]
dcuR (LGL98_13465): two-component system response regulator DcuR [K07703]
glnL (LGL98_24835): nitrogen regulation protein NR(II) [K07708; EC 2.7.13.3]
zraS (LGL98_23745): two-component system sensor histidine kinase ZraS [K07709; EC 2.7.13.3]
LGL98_06250: HAMP domain-containing histidine kinase [K07711; EC 2.7.13.3]
glnG (LGL98_24840): nitrogen regulation protein NR(I) [K07712]
zraR (LGL98_23740): sigma-54-dependent response regulator transcription factor ZraR [K07713]
glrR (LGL98_06260): two-component system response regulator GlrR [K07715]
pmrA (LGL98_17250): two-component system response regulator PmrA [K07771]
arcA (LGL98_21425): two-component system response regulator ArcA [K07773]
rcsA (LGL98_08765): LuxR family transcriptional regulator, capsular biosynthesis positive transcription factor [K07781]
sdiA (LGL98_08800): LuxR family transcriptional regulator, quorum-sensing system regulator SdiA [K07782]
LGL98_00170: MFS transporter [K07783]
LGL98_18160: MFS transporter [K07783]
uhpT (LGL98_00175): hexose-6-phosphate:phosphate antiporter [K07784]
LGL98_12535: MFS transporter [K07784]
LGL98_22095: CusA/CzcA family heavy metal efflux RND transporter [K07787]
LGL98_08130: MdtB/MuxB family multidrug efflux RND transporter permease subunit [K07788]
mdtC (LGL98_08125): multidrug efflux RND transporter permease subunit MdtC [K07789]
dcuB (LGL98_23835): anaerobic C4-dicarboxylate transporter DcuB [K07792]
LGL98_22080: efflux transporter outer membrane subunit [K07796]
LGL98_22090: efflux RND transporter periplasmic adaptor subunit [K07798]
LGL98_08135: MdtA/MuxA family multidrug efflux RND transporter periplasmic adaptor subunit [K07799]
zraP (LGL98_23750): zinc resistance-associated protein [K07803]
arnB (LGL98_01365): UDP-4-amino-4-deoxy-L-arabinose aminotransferase [K07806; EC 2.6.1.87]
cusF (LGL98_22085): Cu(I)/Ag(I) efflux system periplasmic protein CusF [K07810]
LGL98_01065: MFS transporter [K08177]
oxlT (LGL98_12390): oxalate/formate MFS antiporter [K08177]
fdnG (LGL98_11665): formate dehydrogenase-N subunit alpha [K08348; EC 1.17.5.3]
fdxH (LGL98_11670): formate dehydrogenase subunit beta [K08349]
fdnI (LGL98_11675): formate dehydrogenase-N subunit gamma [K08350]
pgtB (LGL98_12455): two-component system sensor histidine kinase PgtB [K08475; EC 2.7.13.3]
LGL98_12460: sigma-54 dependent transcriptional regulator [K08476]
pgtC (LGL98_12450): phosphoglycerate transport regulatory protein PgtC [K08478]
LGL98_14965: phosphatase PAP2 family protein [K09474; EC 3.1.3.2]
LGL98_07600: porin OmpC [K09475]
ompK35 (LGL98_16495): porin OmpK35 [K09476]
LGL98_17890: amino acid ABC transporter substrate-binding protein [K10001]
gltK (LGL98_17900): glutamate/aspartate ABC transporter permease GltK [K10002]
LGL98_17895: amino acid ABC transporter permease [K10003]
LGL98_17905: amino acid ABC transporter ATP-binding protein [K10004; EC 7.4.2.1]
LGL98_01200: dicarboxylate/amino acid:cation symporter [K11103]
pgtP (LGL98_12445): phosphoglycerate transporter PgtP [K11382]
tolC (LGL98_03470): outer membrane channel protein TolC [K12340]
LGL98_08225: polysaccharide biosynthesis tyrosine autokinase [K16692; EC 2.7.10.3]
msrQ (LGL98_02315): methionine sulfoxide reductase heme-binding subunit [K17247]
acrD (LGL98_06660): multidrug efflux RND transporter permease AcrD [K18324]
LGL98_08120: MFS transporter [K18326]
LGL98_14770: TonB-dependent siderophore receptor [K19611]
fepA (LGL98_18300): siderophore enterobactin receptor FepA [K19611]
LGL98_23440: TonB-dependent siderophore receptor [K19611]
LGL98_21890: carbon starvation protein [K23676]
LGL98_08220: protein tyrosine phosphatase [K25307; EC 3.1.3.48]
mzrA (LGL98_03030): modulator protein MzrA [K25864]
LGL98_08000: sensor histidine kinase [K27882; EC 2.7.13.3]
btsR (LGL98_08005): two-component system response regulator BtsR [K27883]
LGL98_07005: sensor histidine kinase [K27884; EC 2.7.13.3]
LGL98_07000: LytTR family DNA-binding domain-containing protein [K27885]
